Pyrimidine biosynthesis in Caldimicrobium thiodismutans TF1

Genome GCF_001548275.1 (Thermodesulfobacteriota); 9 of 10 orthologous groups present.

- PyrB, Asparta (COG0540; Hte carbamoyltransferase, catalytic subunit): THC_RS05410 (WP_068514434.1, 309 aa)
- AllB, Dihydroorotase (COG0044; EC 3.5.2.3): THC_RS05415 (WP_068514437.1, 426 aa)
  (S)-dihydroorotate + H2O = N-carbamoyl-L-aspartate + H(+)
- PyrD, Dihydroorotate dehydrogenase (COG0167; EC 1.3.5.2): THC_RS05000 (WP_231938327.1, 298 aa)
  (S)-dihydroorotate + a quinone = orotate + a quinol
- PyrE, Orotate phosphoribosyltransferase (COG0461; EC 2.4.2.10): THC_RS06115 (WP_068514820.1, 324 aa)
  orotidine 5'-phosphate + diphosphate = orotate + 5-phospho-alpha-D-ribose 1-diphosphate
- PyrF, Orotidine-5'-phosphate decarboxylase (COG0284; EC 4.1.1.23): THC_RS02900 (WP_068513083.1, 238 aa)
  orotidine 5'-phosphate + H(+) = UMP + CO2
- Adk, Adenylate kinase (COG0563; EC 2.7.4.3): THC_RS05310 (WP_167344327.1, 207 aa), THC_RS08485 (WP_068516131.1, 215 aa)
  AMP + ATP = 2 ADP
- PyrH, Uridylate kinase (COG0528; EC 2.7.4.22): THC_RS03400 (WP_068513351.1, 240 aa)
  UMP + ATP = UDP + ADP
- Ndk, Nucleoside diphosphate kinase (COG0105; EC 2.7.4.6): THC_RS07890 (WP_197650957.1, 141 aa)
  (1) a ribonucleoside 5'-diphosphate + ATP = a ribonucleoside 5'-triphosphate + ADP. (2) a 2'-deoxyribonucleoside 5'-diphosphate + ATP = a 2'-deoxyribonucleoside 5'-triphosphate + ADP
- PyrG, CTP synthase (UTP-ammonia lyase) (COG0504; EC 6.3.4.2): THC_RS00115 (WP_068511556.1, 553 aa)
  UTP + L-glutamine + ATP + H2O = CTP + L-glutamate + ADP + phosphate + 2 H(+)
Not found in this genome: PyrC (COG0418)
